Agmatine biosynthesis in Linum usitatissimum

Class: Amine and polyamine biosynthesis. Proteins placed by automatic annotation (unreviewed entries).

Sub-pathway: agmatine from L-arginine
Step 1 of 1: arginine decarboxylase (EC 4.1.1.19). Genes: D4P876
  L-arginine + H(+) = agmatine + CO2 [RHEA:17641]
